A KEGG organism pathway
Organism: Sarcophilus harrisii (Tasmanian devil) (Eukaryotes > Animals > Mammals > other Metatheria)
The steps and any description are KEGG's general ones. This genome's genes are matched to them by orthology.

[Interactions and regulation (reference wiring, genes placed by orthology)]
* Key: -> activation, -| inhibition, => induced expression, =| repressed expression, --- binding, -+- dissociation, ..> indirect effect, -/- lost interaction, ... state change.
* LAMA2/LAMA1 --- DAG1
* DAG1 --- DAG1
* DAG1 --- DMD; the complex of SGCD + SGCG/SGCZ + SGCB + SGCA/SGCE
* DMD --- ACTB group (ACTB, ACTG1, 100916712 [ACTB_G1], 100923807 [ACTB_G1])
* 100918091 [IGH]/100925503 [IGH]/100935579 [IGH] -> ADRB1
* ADRB1 -> GNAS
* GNAS -> ADCY1 group (ADCY1, ADCY2, ADCY3, ADCY4, ADCY6, ADCY7, ADCY8, ADCY9)
* ADCY1 group -> 3',5'-Cyclic AMP
* 3',5'-Cyclic AMP -> PRKACA group (PRKACA, PRKACB, 100913731 [PKA], 100929360 [PKA])
* PRKACA group -> CACNA1D group (CACNA1D, CACNA1F, CACNA1S, CACNB1, CACNB2, CACNB3, CACNB4, CACNA2D1, CACNA2D2, CACNA2D3, CACNG1, CACNG2, CACNG3, CACNG4, CACNG6, CACNG7, CACNG8, 100926503 [CACNA1C], 100925979 [CACNA2D4]); RYR2 (phosphorylation)
* PRKACA group -| PLN (phosphorylation)
* PLN -| ATP2A1/ATP2A2/ATP2A3
* the complex of ITGA1 group (ITGA1, ITGA2, ITGA2B, ITGA3, ITGA4, ITGA5, ITGA6, ITGA7, ITGA8, ITGA9, ITGA10, ITGA11, ITGAV) + ITGB1 group (ITGB1, ITGB3, ITGB4, ITGB6, ITGB7, ITGB8) --- ACTB group
* SSPN --- the complex of SGCD + SGCG/SGCZ + SGCB + SGCA/SGCE
* CAV3 --- NOS1
* NOS1 --- the complex of SNTA1/SNTB2/SNTB1 + DTNA + DMD
* TNNC1 --- TNNI3; TNNT2
* TNNT2 --- TNNI3; TPM1 group (TPM1, TPM2, TPM3, TPM4)
* TNNI3 --- ACTC1
* ACTC1 --- TPM1 group; MYH6/100925998 [MYH6_7]
* MYH6/100925998 [MYH6_7] --- MYL3; MYL2
* MYBPC3 --- MYH6/100925998 [MYH6_7]

[Genes]
* ITGA1 (100929969): integrin alpha-1 [K06480]
* ITGA2 (105749727): integrin alpha-2 [K06481]
* ITGA2B (100932021): integrin alpha-IIb [K06476]
* ITGA3 (100928379): integrin alpha-3 isoform X1 [K06482]
* ITGA4 (100923854): integrin alpha-4 isoform X1 [K06483]
* ITGA5 (100923187): integrin alpha-5 [K06484]
* ITGA6 (100929219): integrin alpha-6 isoform X1 [K06485]
* ITGA7 (100927189): integrin alpha-7 isoform X2 [K06583]
* ITGA8 (100913539): integrin alpha-8 [K06584]
* ITGA9 (100924632): integrin alpha-9 [K06585]
* ITGA10 (100925712): integrin alpha-10 isoform X1 [K06586]
* ITGA11 (100929099): integrin alpha-11 [K06587]
* ITGAV (100929053): integrin alpha-V [K06487]
* ITGB1 (100913968): integrin beta-1 isoform X1 [K05719]
* ITGB3 (100920734): integrin beta-3 [K06493]
* ITGB4 (100919163): integrin beta-4 isoform X2 [K06525]
* ITGB6 (100913762): integrin beta-6 [K06589]
* ITGB7 (100920489): integrin beta-7 [K06590]
* ITGB8 (100931776): integrin beta-8 isoform X1 [K06591]
* SSPN (100917783): sarcospan [K22194]
* SGCA (100924405): alpha-sarcoglycan [K12565]
* SGCB (100926513): beta-sarcoglycan isoform X1 [K12566]
* SGCG (111719827): gamma-sarcoglycan [K12564]
* SGCD (100927817): delta-sarcoglycan [K12563]
* SGCE (100916573): epsilon-sarcoglycan isoform X1 [K27061]
* SGCZ (100925810): zeta-sarcoglycan isoform X1 [K27062]
* LAMA2 (100924495): laminin subunit alpha-2 isoform X4 [K05637]
* LAMA1 (100925578): laminin subunit alpha-1 [K05637]
* DAG1 (100922973): dystroglycan [K06265]
* CAV3 (100922621): caveolin-3 [K12959]
* NOS1 (100921140): nitric oxide synthase, brain isoform X1 [K13240; EC 1.14.13.39]
* SNTA1 (100934132): alpha-1-syntrophin [K24063]
* SNTB2 (100920779): beta-2-syntrophin [K24064]
* SNTB1 (100934581): beta-1-syntrophin [K24064]
* DTNA (100916961): dystrobrevin alpha isoform X2 [K26998]
* DMD (100921237): dystrophin isoform X1 [K10366]
* DES (100932098): desmin [K07610]
* 100916712: LOW QUALITY PROTEIN: actin, cytoplasmic 2 [K05692]
* ACTB (100919051): actin, cytoplasmic 1 [K05692]
* 100923807: actin, cytoplasmic type 5 [K05692]
* ACTG1 (100928302): actin, cytoplasmic 2 [K05692]
* TTN (100923152): titin isoform X1 [K12567; EC 2.7.11.1]
* TNNT2 (100922387): troponin T, cardiac muscle isoform X1 [K12045]
* TNNC1 (111719477): troponin C, slow skeletal and cardiac muscles isoform X1 [K05865]
* TNNI3 (116422945): troponin I, cardiac muscle [K12044]
* ACTC1 (100918763): actin, alpha cardiac muscle 1 [K12314]
* TPM1 (100928750): tropomyosin alpha-1 chain isoform X6 [K10373]
* TPM2 (100933378): tropomyosin beta chain isoform X1 [K10374]
* TPM3 (100916994): tropomyosin alpha-3 chain isoform X1 [K09290]
* TPM4 (100932168): tropomyosin alpha-4 chain isoform X1 [K10375]
* MYBPC3 (100917019): myosin-binding protein C, cardiac-type [K12568]
* MYL3 (100932686): myosin light chain 3 [K12749]
* MYL2 (100917142): myosin regulatory light chain 2, ventricular/cardiac muscle isoform [K10351]
* 100925998: myosin-7 isoform X1 [K17751]
* MYH6 (100935261): myosin-6 [K17751]
* EMD (100932227): emerin isoform X1 [K12569]
* LMNA (100923083): lamin [K12641]
* 100918091: uncharacterized protein LOC100918091 [K06856]
* 100925503: Ig heavy chain Mem5 isoform X1 [K06856]
* 100935579: Ig heavy chain V region 914 [K06856]
* ADRB1 (116421895): beta-1 adrenergic receptor [K04141]
* GNAS (100930666): guanine nucleotide-binding protein G(s) subunit alpha [K04632]
* ADCY1 (100922193): adenylate cyclase type 1 [K08041; EC 4.6.1.1]
* ADCY2 (100922434): adenylate cyclase type 2 [K08042; EC 4.6.1.1]
* ADCY3 (100925657): adenylate cyclase type 3 [K08043; EC 4.6.1.1]
* ADCY4 (100920243): adenylate cyclase type 4 isoform X1 [K08044; EC 4.6.1.1]
* ADCY6 (100932634): adenylate cyclase type 6 isoform X1 [K08046; EC 4.6.1.1]
* ADCY7 (100929278): adenylate cyclase type 7 isoform X3 [K08047; EC 4.6.1.1]
* ADCY8 (100923926): adenylate cyclase type 8 isoform X1 [K08048; EC 4.6.1.1]
* ADCY9 (100926025): adenylate cyclase type 9 isoform X2 [K08049; EC 4.6.1.1]
* 100913731: cAMP-dependent protein kinase catalytic subunit alpha-like [K04345; EC 2.7.11.11]
* PRKACA (100915481): cAMP-dependent protein kinase catalytic subunit alpha [K04345; EC 2.7.11.11]
* 100929360: cAMP-dependent protein kinase catalytic subunit alpha [K04345; EC 2.7.11.11]
* PRKACB (100934183): cAMP-dependent protein kinase catalytic subunit beta isoform X2 [K04345; EC 2.7.11.11]
* 100926503: voltage-dependent L-type calcium channel subunit alpha-1C isoform X1 [K04850]
* CACNA1D (100919750): voltage-dependent L-type calcium channel subunit alpha-1D isoform X1 [K04851]
* CACNA1F (100927554): voltage-dependent L-type calcium channel subunit alpha-1F [K04853]
* CACNA1S (100917433): voltage-dependent L-type calcium channel subunit alpha-1S [K04857]
* CACNB1 (100929328): voltage-dependent L-type calcium channel subunit beta-1 isoform X1 [K04862]
* CACNB2 (100928393): voltage-dependent L-type calcium channel subunit beta-2 isoform X1 [K04863]
* CACNB3 (100925515): voltage-dependent L-type calcium channel subunit beta-3 isoform X1 [K04864]
* CACNB4 (100924116): voltage-dependent L-type calcium channel subunit beta-4 isoform X1 [K04865]
* CACNA2D1 (100915174): voltage-dependent calcium channel subunit alpha-2/delta-1 isoform X4 [K04858]
* CACNA2D2 (100918097): voltage-dependent calcium channel subunit alpha-2/delta-2 isoform X1 [K04859]
* CACNA2D3 (100918190): voltage-dependent calcium channel subunit alpha-2/delta-3 isoform X1 [K04860]
* 100925979: voltage-dependent calcium channel subunit alpha-2/delta-4 [K04861]
* CACNG1 (100934787): voltage-dependent calcium channel gamma-1 subunit [K04866]
* CACNG2 (100931070): voltage-dependent calcium channel gamma-2 subunit [K04867]
* CACNG3 (100923494): voltage-dependent calcium channel gamma-3 subunit [K04868]
* CACNG4 (100934523): voltage-dependent calcium channel gamma-4 subunit [K04869]
* CACNG6 (100913776): voltage-dependent calcium channel gamma-6 subunit [K04871]
* CACNG7 (116422929): voltage-dependent calcium channel gamma-7 subunit [K04872]
* CACNG8 (100913513): voltage-dependent calcium channel gamma-8 subunit [K04873]
* RYR2 (100916914): ryanodine receptor 2 isoform X1 [K04962]
* ATP2A1 (100918964): sarcoplasmic/endoplasmic reticulum calcium ATPase 1 isoform X1 [K05853; EC 7.2.2.10]
* ATP2A2 (100922099): sarcoplasmic/endoplasmic reticulum calcium ATPase 2 isoform X1 [K05853; EC 7.2.2.10]
* ATP2A3 (105750215): sarcoplasmic/endoplasmic reticulum calcium ATPase 3 [K05853; EC 7.2.2.10]
* PLN (100921965): cardiac phospholamban [K05852]
* SLC8A2 (100914566): sodium/calcium exchanger 2 [K05849]
* SLC8A3 (100916944): sodium/calcium exchanger 3 isoform X1 [K05849]
* SLC8A1 (100930572): sodium/calcium exchanger 1 isoform X1 [K05849]
* IGF1 (100918816): insulin-like growth factor I isoform X1 [K05459]
* TGFB1 (100932607): LOW QUALITY PROTEIN: transforming growth factor beta-1 proprotein [K13375]
* TGFB2 (100914910): transforming growth factor beta-2 proprotein [K13376]
* TGFB3 (100929617): transforming growth factor beta-3 proprotein [K13377]
* TNF (100921875): tumor necrosis factor [K03156]
* AGT (100932795): angiotensinogen isoform X2 [K09821]

Name of this pathway: Dilated cardiomyopathy - Sarcophilus harrisii (Tasmanian devil)
KEGG pathway shr05414
Class: Human Diseases > Cardiovascular disease
